# Anp32e
Organism: Rattus norvegicus (translated from human by orthology)
Identifier: A0A8I5ZK95

Regulation collected from pathway and interaction resources:
- Myc (Myc proto-oncogene protein) regulates transcription of Anp32e [HTRIdb; PMID 18414489]